Coenzyme A biosynthesis in Chryseobacterium fistulae

Class: Cofactor biosynthesis. Proteins placed by automatic annotation (unreviewed entries).

Sub-pathway: CoA from (R)-pantothenate
Step 1 of 5: pantothenate kinase (EC 2.7.1.33). Genes: coaX (CHRY9393_00241, A0A6N4XQ93)
  (R)-pantothenate + ATP = (R)-4'-phosphopantothenate + ADP + H(+) [RHEA:16373]
Step 3 of 5: phosphopantothenoylcysteine decarboxylase (EC 4.1.1.36); phosphopantothenate--cysteine ligase (CTP) (EC 6.3.2.5). Genes: coaBC (CHRY9393_00172, A0A6N4XJ42)
  N-[(R)-4-phosphopantothenoyl]-L-cysteine + H(+) = (R)-4'-phosphopantetheine + CO2 [RHEA:16793]
  (R)-4'-phosphopantothenate + L-cysteine + CTP = N-[(R)-4-phosphopantothenoyl]-L-cysteine + CMP + diphosphate + H(+) [RHEA:19397]
Step 4 of 5: pantetheine-phosphate adenylyltransferase (EC 2.7.7.3). Genes: coaD (CHRY9393_00752, A0A6N4XL23)
  (R)-4'-phosphopantetheine + ATP + H(+) = 3'-dephospho-CoA + diphosphate [RHEA:19801]
Step 5 of 5: dephospho-CoA kinase (EC 2.7.1.24). Genes: coaE (CHRY9393_02599, A0A6N4XVX0)
  3'-dephospho-CoA + ATP = ADP + CoA + H(+) [RHEA:18245]
